7,8-dihydroneopterin triphosphate biosynthesis in Thermasporomyces composti

Class: Cofactor biosynthesis. Proteins placed by automatic annotation (unreviewed entries).

Sub-pathway: 7,8-dihydroneopterin triphosphate from GTP
Step 1 of 1: GTP cyclohydrolase I (EC 3.5.4.16). Genes: folE (DFJ64_2462, A0A3D9V6S6)
  GTP + H2O = 7,8-dihydroneopterin 3'-triphosphate + formate + H(+) [RHEA:17473]
